Organism: Anaerostipes hadrus BPB5, genome GCF_001998765.1 (Clostridia); 3 of 6 orthologous groups of one pathway present.

- PpsA, Phosphoenolpyruvate synthase/pyruvate phosphate dikinase (COG0574; EC 2.7.9.1;EC 2.7.9.2): DO83_RS12345 (WP_077327002.1, 874 aa)
  pyruvate + phosphate + ATP = phosphoenolpyruvate + AMP + diphosphate + H(+); pyruvate + ATP + H2O = phosphoenolpyruvate + AMP + phosphate + 2 H(+)
- PckA, Phosphoenolpyruvate carboxykinase, ATP-dependent (COG1866; EC 4.1.1.49): DO83_RS07575 (WP_055158865.1, 561 aa)
  oxaloacetate + ATP = phosphoenolpyruvate + ADP + CO2
- FbpC, Fructose-1,6-bisphosphatase (COG3855; EC 3.1.3.11): DO83_RS11490 (WP_055232345.1, 651 aa)
  beta-D-fructose 1,6-bisphosphate + H2O = beta-D-fructose 6-phosphate + phosphate
Not found in this genome: PckG (COG1274), Fbp (COG0158), SuhB (COG0483)

Pathway or system: Gluconeogenesis.
